Organism: Elaeis guineensis
Source: MapMan bin assignment (PLAZA 5.0)

Genes assigned to this bin (2):
- p5.00_sc00254_p0042
- p5.00_sc00050_p0019

MapMan bin: RNA biosynthesis > transcriptional regulation > transcriptional repression > transcriptional co-repressor (ECAP)
Identifier: 15.5.51.2
Parent bin: RNA biosynthesis > transcriptional regulation > transcriptional repression
